EMBL GEMs Propionibacterium cyclohexanicum DSM 16859: Methionine Metabolism
Organism: Propionibacterium cyclohexanicum DSM 16859
14 reactions and 14 genes.
The model file names no subsystems; reactions are grouped by the subsystem or pathway that their identifiers have in BiGG, VMH, KEGG or MetaCyc, so a group may be only a fragment of its pathway.

reaction | equation | compartment | EC | gene rule | PMID
HSERTA: Homoserine O trans acetylase | Acetyl-CoA + L-Homoserine ⇌ CoA + O Acetyl L homoserine | cytosol | 2.3.1.31 | WP_091970662.1 and WP_091970722.1 | -
METB1: Metb1 | L-Cysteine + O Acetyl L homoserine → Acetate + L-Cystathionine + H+ | cytosol | 2.5.1.48 | - | -
CYSTL: Cystathionine b-lyase | L-Cystathionine + H2O → L-Homocysteine + Ammonium + Pyruvate | cytosol | 4.4.1.8 | WP_091968717.1 | -
AHCi: Adenosylhomocysteinase | S-Adenosyl-L-homocysteine + H2O ⇌ Adenosine + L-Homocysteine | cytosol | 3.3.1.1 | - | -
HCYSMT: Homocysteine S-methyltransferase | S-Adenosyl-L-methionine + L-Homocysteine → S-Adenosyl-L-homocysteine + H+ + L-Methionine | cytosol | 2.1.1.10 | WP_091968947.1 or WP_091970213.1 | -
CYTOM: Cytosine 5 methyltransferase | S-Adenosyl-L-methionine + Cytosine ⇌ S-Adenosyl-L-homocysteine + H+ + 5-Methylcytosine | cytosol | 2.1.1.37 | WP_024463554.1 | -
METAT: Methionine adenosyltransferase | ATP + H2O + L-Methionine → S-Adenosyl-L-methionine + Phosphate + Diphosphate | cytosol | 2.5.1.6 | WP_091967001.1 | -
METOX1s: Methionine oxidation (spontaneous) | Hydrogen peroxide + L-Methionine → H2O + L-Methionine Sulfoxide | cytosol | - | none (spontaneous) | -
METSOXR1: L-methionine-S-oxide reductase | L-Methionine Sulfoxide + Reduced thioredoxin → H2O + L-Methionine + Oxidized thioredoxin | cytosol | 1.8.4.14 | (WP_091968571.1 and WP_091970184.1) or (WP_091968571.1 and WP_091971052.1) or (WP_091968571.1 and WP_091971166.1) | -
METOX2s: Methionine oxidation 2 (spontaneous) | Hydrogen peroxide + L-Methionine → H2O + L-methionine-R-sulfoxide | cytosol | - | none (spontaneous) | -
METSOXR2: L-methionine-R-sulfoxide reductase | L-methionine-R-sulfoxide + Reduced thioredoxin → H2O + L-Methionine + Oxidized thioredoxin | cytosol | 1.8.4.14 | WP_091967711.1 | -
METS: Methionine synthase | 5-Methyltetrahydrofolate + L-Homocysteine → H+ + L-Methionine + 5,6,7,8-Tetrahydrofolate | cytosol | 2.1.1.13 | WP_091966991.1 | -
HSST: Homoserine O-succinyltransferase | L-Homoserine + Succinyl-CoA → CoA + O-Succinyl-L-homoserine | cytosol | 2.3.1.46 | - | -
SHSL1: O-succinylhomoserine lyase (L-cysteine) | L-Cysteine + O-Succinyl-L-homoserine → L-Cystathionine + H+ + Succinate | cytosol | 2.5.1.48 | WP_091970076.1 | -

Genes: WP_091968717.1, WP_024463554.1, WP_091968947.1, WP_091970213.1, WP_091970662.1, WP_091970722.1, WP_091967001.1, WP_091966991.1, WP_091968571.1, WP_091970184.1, WP_091971052.1, WP_091971166.1, WP_091967711.1, WP_091970076.1